Valine, leucine and isoleucine degradation - Rouxiella badensis subsp. acadiensis
KEGG pathway rbad00280
Organism: Rouxiella badensis subsp. acadiensis (Prokaryotes > Bacteria > Enterobacteria > Rouxiella)
Projected from a reference pathway through KEGG orthologs, so not all of it need apply to this organism.
Class: Metabolism > Amino acid metabolism

## Reactions
  L-Leucine <=> 4-Methyl-2-oxopentanoate. L-Leucine + 2-Oxoglutarate <=> 4-Methyl-2-oxopentanoate + L-Glutamate (R01090, EC 2.6.1.42). Catalysed by branched-chain amino acid aminotransferase: H2866_08840.
  Enzyme N6-(dihydrolipoyl)lysine => Enzyme N6-(lipoyl)lysine. Enzyme N6-(dihydrolipoyl)lysine + NAD+ <=> Enzyme N6-(lipoyl)lysine + NADH + H+ (R07618, EC 1.8.1.4). Catalysed by dihydrolipoyl dehydrogenase: lpdA (H2866_11295).
  2-Methylbut-2-enoyl-CoA => (2S,3S)-3-Hydroxy-2-methylbutanoyl-CoA. (2S,3S)-3-Hydroxy-2-methylbutanoyl-CoA <=> 2-Methylbut-2-enoyl-CoA + H2O (R04204, EC 4.2.1.17). Catalysed by 3-hydroxyacyl-CoA dehydrogenase / enoyl-CoA hydratase / 3-hydroxybutyryl-CoA epimerase: fadJ (H2866_01770); 3-hydroxyacyl-CoA dehydrogenase / enoyl-CoA hydratase / 3-hydroxybutyryl-CoA epimerase / enoyl-CoA isomerase: fadB (H2866_09320).
  (2S,3S)-3-Hydroxy-2-methylbutanoyl-CoA <=> 2-Methylacetoacetyl-CoA. (2S,3S)-3-Hydroxy-2-methylbutanoyl-CoA + NAD+ <=> 2-Methylacetoacetyl-CoA + NADH + H+ (R04203, EC 1.1.1.35). Catalysed by 3-hydroxyacyl-CoA dehydrogenase / enoyl-CoA hydratase / 3-hydroxybutyryl-CoA epimerase: fadJ; 3-hydroxyacyl-CoA dehydrogenase / enoyl-CoA hydratase / 3-hydroxybutyryl-CoA epimerase / enoyl-CoA isomerase: fadB.
  2-Methylacetoacetyl-CoA => Propanoyl-CoA + Acetyl-CoA. Propanoyl-CoA + Acetyl-CoA <=> CoA + 2-Methylacetoacetyl-CoA (R00927, EC 2.3.1.16). Catalysed by acetyl-CoA acyltransferase: fadI (H2866_01775), fadA (H2866_09315).
  Acetyl-CoA <=> Acetoacetyl-CoA. 2 Acetyl-CoA <=> CoA + Acetoacetyl-CoA (R00238, EC 2.3.1.16, 2.3.1.9). Catalysed by acetyl-CoA C-acetyltransferase: H2866_22100; acetyl-CoA acyltransferase: fadI, fadA.
  2-Methylprop-2-enoyl-CoA => (S)-3-Hydroxyisobutyryl-CoA. 2-Methylprop-2-enoyl-CoA + H2O <=> (S)-3-Hydroxyisobutyryl-CoA (R04224, EC 4.2.1.17). Catalysed by 3-hydroxyacyl-CoA dehydrogenase / enoyl-CoA hydratase / 3-hydroxybutyryl-CoA epimerase: fadJ; 3-hydroxyacyl-CoA dehydrogenase / enoyl-CoA hydratase / 3-hydroxybutyryl-CoA epimerase / enoyl-CoA isomerase: fadB.
  (S)-3-Hydroxyisobutyrate <=> (S)-Methylmalonate semialdehyde. (S)-3-Hydroxyisobutyrate + NAD+ <=> (S)-Methylmalonate semialdehyde + NADH + H+ (R05066, EC 1.1.1.31). Catalysed by 3-hydroxyisobutyrate dehydrogenase: H2866_18610.
  (S)-Methylmalonate semialdehyde => Methylmalonate. (S)-Methylmalonate semialdehyde + NAD+ + H2O <=> Methylmalonate + NADH + H+ (R03869, EC 1.2.1.3). Catalysed by aldehyde dehydrogenase (NAD+): H2866_11695, H2866_20285.
  3-Methylcrotonyl-CoA <=> 3-Hydroxyisovaleryl-CoA. 3-Hydroxyisovaleryl-CoA <=> 3-Methylcrotonyl-CoA + H2O (R04137, EC 4.2.1.17). Catalysed by 3-hydroxyacyl-CoA dehydrogenase / enoyl-CoA hydratase / 3-hydroxybutyryl-CoA epimerase: fadJ; 3-hydroxyacyl-CoA dehydrogenase / enoyl-CoA hydratase / 3-hydroxybutyryl-CoA epimerase / enoyl-CoA isomerase: fadB.
  L-Valine <=> 3-Methyl-2-oxobutanoic acid. L-Valine + 2-Oxoglutarate <=> 3-Methyl-2-oxobutanoic acid + L-Glutamate (R01214, EC 2.6.1.42). Catalysed by branched-chain amino acid aminotransferase: H2866_08840.
  2-Methyl-3-oxopropanoate => Propanoyl-CoA. 2-Methyl-3-oxopropanoate + CoA + NAD+ <=> Propanoyl-CoA + CO2 + NADH + H+ (R00922, EC 1.2.1.27). Catalysed by malonate-semialdehyde dehydrogenase (acetylating) / methylmalonate-semialdehyde dehydrogenase: H2866_03075.
  L-Isoleucine <=> (S)-3-Methyl-2-oxopentanoic acid. L-Isoleucine + 2-Oxoglutarate <=> (S)-3-Methyl-2-oxopentanoic acid + L-Glutamate (R02199, EC 2.6.1.42). Catalysed by branched-chain amino acid aminotransferase: H2866_08840.
  L-3-Aminoisobutanoate <=> (S)-Methylmalonate semialdehyde. L-Alanine + (S)-Methylmalonate semialdehyde <=> Pyruvate + L-3-Aminoisobutanoate (R04187, EC 2.6.1.18). Catalysed by beta-alanine--pyruvate transaminase: H2866_00155.
  L-3-Aminoisobutanoate <=> (S)-Methylmalonate semialdehyde. L-3-Aminoisobutanoate + 2-Oxoglutarate <=> (S)-Methylmalonate semialdehyde + L-Glutamate (R04188, EC 2.6.1.22). Catalysed by 4-aminobutyrate aminotransferase / (S)-3-amino-2-methylpropionate transaminase / 5-aminovalerate transaminase: gabT (H2866_20230).
